Organism: Muricaecibacterium torontonense. Proteins placed by automatic annotation (unreviewed entries).

Sub-pathway: carbamoyl phosphate from L-arginine
Step 1 of 2: arginine deiminase (EC 3.5.3.6). Genes: arcA (E5334_08580, A0A4S2EY74)
  L-arginine + H2O = L-citrulline + NH4(+) [RHEA:19597]

Pathway: L-arginine degradation via ADI pathway (amino-acid degradation) in Muricaecibacterium torontonense.
